Tricarboxylic acid cycle in Ruminiclostridium cellobioparum subsp. termitidis CT1112

Class: Carbohydrate metabolism. Proteins placed by automatic annotation (unreviewed entries).

Sub-pathway: isocitrate from oxaloacetate
Step 1 of 2: citrate synthase (unknown stereospecificity) (EC 2.3.3.16); citrate (Si)-synthase (EC 2.3.3.1). Genes: CTER_0651 (S0G030)
  oxaloacetate + acetyl-CoA + H2O = citrate + CoA + H(+) [RHEA:16845]

Not placed at a step:
Other members. Genes: CTER_4567 (S0FFX8)
